Nicotinate and nicotinamide metabolism - Sodalis glossinidius
KEGG pathway sgl00760
Organism: Sodalis glossinidius (Prokaryotes > Bacteria > Enterobacteria > Sodalis)
Projected from a reference pathway through KEGG orthologs, so not all of it need apply to this organism.
Class: Metabolism > Metabolism of cofactors and vitamins

## NAD biosynthesis, aspartate => quinolinate => NAD (module M00115, complete in this genome)
Step 1: L-Aspartate => Iminoaspartate. L-Aspartate + Oxygen <=> Iminoaspartate + Hydrogen peroxide (R00481, EC 1.4.3.16). Catalysed by L-aspartate oxidase: SG1794.
Step 2: Iminoaspartate => Quinolinate. Quinolinate + 2 H2O + Orthophosphate <=> Iminoaspartate + Glycerone phosphate (R04292, EC 2.5.1.72). Catalysed by quinolinate synthase: SG0889.
Step 3: Quinolinate => Nicotinate D-ribonucleotide. Nicotinate D-ribonucleotide + Diphosphate + CO2 <=> Quinolinate + 5-Phospho-alpha-D-ribose 1-diphosphate (R03348, EC 2.4.2.19). Catalysed by nicotinate-nucleotide pyrophosphorylase (carboxylating): SG0464.
Step 4: Nicotinate D-ribonucleotide <=> Deamino-NAD+. ATP + Nicotinate D-ribonucleotide <=> Diphosphate + Deamino-NAD+ (R03005, EC 2.7.7.18). Catalysed by nicotinate-nucleotide adenylyltransferase: SG0800.
Step 5: Deamino-NAD+ => NAD+. ATP + Deamino-NAD+ + Ammonia <=> AMP + Diphosphate + NAD+ (R00189, EC 6.3.1.5). Catalysed by NAD+ synthase: SG1866.

## Further reactions
- Succinate semialdehyde => Succinate. Succinate semialdehyde + NAD+ + H2O <=> Succinate + NADH + H+ (R00713, EC 1.2.1.16). Catalysed by succinate-semialdehyde dehydrogenase / glutarate-semialdehyde dehydrogenase: SG0164.
- Succinate semialdehyde => Succinate. Succinate semialdehyde + NADP+ + H2O <=> Succinate + NADPH + H+ (R00714, EC 1.2.1.16, 1.2.1.79). Catalysed by succinate-semialdehyde dehydrogenase / glutarate-semialdehyde dehydrogenase: SG0164.
- Nicotinate D-ribonucleotide <=> Nicotinate. Nicotinate D-ribonucleotide + Diphosphate + ADP + Orthophosphate <=> Nicotinate + 5-Phospho-alpha-D-ribose 1-diphosphate + ATP + H2O + H+ (R01724, EC 6.3.4.21). Catalysed by nicotinate phosphoribosyltransferase: SG1016.
- Nicotinate D-ribonucleotide => Nicotinate D-ribonucleoside. Nicotinate D-ribonucleotide + H2O <=> Nicotinate D-ribonucleoside + Orthophosphate (R03346, EC 3.1.3.5). Catalysed by 5'/3'-nucleotidase: SG0528.
- Deamino-NAD+ => Nicotinate D-ribonucleotide. Deamino-NAD+ + H2O <=> AMP + Nicotinate D-ribonucleotide (R03004, EC 3.6.1.9). Catalysed by nucleoside triphosphate diphosphatase: SG0511.
- NAD+ => Nicotinamide D-ribonucleotide. NAD+ + H2O <=> AMP + Nicotinamide D-ribonucleotide (R00103, EC 3.6.1.9). Catalysed by nucleoside triphosphate diphosphatase: SG0511.
- Nicotinamide D-ribonucleotide <=> NAD+. ATP + Nicotinamide D-ribonucleotide <=> Diphosphate + NAD+ (R00137, EC 2.7.7.18). Catalysed by nicotinate-nucleotide adenylyltransferase: SG0800.
- NAD+ => NADP+. ATP + NAD+ <=> ADP + NADP+ (R00104, EC 2.7.1.23). Catalysed by NAD+ kinase: SG1799.
- NAD+ <=> NADP+. NADPH + NAD+ <=> NADP+ + NADH (R00112, EC 1.6.1.1). Catalysed by NAD(P) transhydrogenase: SG2157.
- NAD+ => Nicotinamide. NAD+ + Histone N6-acetyl-L-lysine + H2O <=> Nicotinamide + Histone-L-lysine + O-Acetyl-ADP-ribose + H+ (R10633, EC 2.3.1.286). Catalysed by NAD-dependent protein deacetylase/lipoamidase: SG1079.
- NAD+ => Nicotinamide. NAD+ + Protein N6-acetyl-L-lysine + H2O <=> Nicotinamide + Protein lysine + O-Acetyl-ADP-ribose + H+ (R10634, EC 2.3.1.286). Catalysed by NAD-dependent protein deacetylase/lipoamidase: SG1079.
- NAD+ <=> NADP+. NADPH + NAD+ + H+ <=> NADP+ + NADH + H+ (R13176, EC 7.1.1.1). Catalysed by proton-translocating NAD(P)+ transhydrogenase subunit alpha: SG1488; proton-translocating NAD(P)+ transhydrogenase subunit beta: SG1487.
- Nicotinamide D-ribonucleotide => Nicotinamide-beta-riboside. Nicotinamide D-ribonucleotide + H2O <=> Nicotinamide-beta-riboside + Orthophosphate (R02323, EC 3.1.3.5). Catalysed by 5'/3'-nucleotidase: SG0528.

## Modules complete in this genome
- NAD biosynthesis, aspartate => quinolinate => NAD (M00115)
